Nucleotide Metabolism in Azospirillum thiophilum BV S
Subsystem of EMBL GEMs Azospirillum thiophilum BV S, a genome-scale metabolic model of Azospirillum thiophilum BV S. It holds 3 reactions and 3 genes.
The model file names no subsystems; reactions are grouped by the subsystem or pathway that their identifiers have in BiGG, VMH, KEGG or MetaCyc, so a group may be only a fragment of its pathway.

reaction | equation | compartment | EC | gene rule | PMID
ADK2: Adenylate kinase (Inorganic triphosphate) | AMP + Inorganic triphosphate <-> ADP + Diphosphate | cytosol | 2.7.4.3 | WP_045581822.1 | -
CTPS1: CTP synthase  NH3 | ATP + Ammonium + UTP -> ADP + CTP + 2 H+ + Phosphate | cytosol | 6.3.4.2 | WP_045582219.1 | -
MCSNAH: 5-Methylcytosine aminohydrolase | H+ + H2O + 5-Methylcytosine <-> Ammonium + Thymine | cytosol | 3.5.4.1 | WP_045580633.1 | -